Cysteine and methionine metabolism - Paracoccus albus
KEGG pathway pals00270
Organism: Paracoccus albus (Prokaryotes > Bacteria > Alphaproteobacteria > Paracoccus)
Genes are placed on KEGG's reference pathway by orthology. The organism may not use every step.
Class: Metabolism > Amino acid metabolism

Cysteine and methionine are sulfur-containing amino acids. Cysteine is synthesized from serine through different pathways in different organism groups. In bacteria and plants, cysteine is converted from serine (via acetylserine) by transfer of hydrogen sulfide. In animals, methionine-derived homocysteine is used as sulfur source and its condensation product with serine (cystathionine) is converted to cysteine. Cysteine is metabolized to pyruvate in multiple routes. Methionine is an essential amino acid, which animals cannot synthesize. In bacteria and plants, methionine is synthesized from aspartate. S-Adenosylmethionine (SAM), synthesized from methionine and ATP, is a methyl group donor in many important transfer reactions including DNA methylation for regulation of gene expression. SAM may also be used to regenerate methionine in the methionine salvage pathway.

[Cysteine biosynthesis, serine => cysteine (module M00021, complete in this genome)]
Step 1: L-Serine <=> O-Acetyl-L-serine. L-Serine + Acetyl-CoA <=> O-Acetyl-L-serine + CoA (R00586, EC 2.3.1.30). Catalysed by serine O-acetyltransferase: cysE (PAF20_07940).
Step 2: O-Acetyl-L-serine + Hydrogen sulfide => L-Cysteine. O-Acetyl-L-serine + Hydrogen sulfide <=> L-Cysteine + Acetate (R00897, EC 2.5.1.47). Catalysed by cysteine synthase: PAF20_04705.

[Methionine biosynthesis, aspartate => homoserine => methionine (module M00017, partly present)]
Step 1: L-Aspartate => 4-Phospho-L-aspartate. ATP + L-Aspartate <=> ADP + 4-Phospho-L-aspartate (R00480, EC 2.7.2.4). Catalysed by aspartate kinase: PAF20_08300, PAF20_09700.
Step 2: 4-Phospho-L-aspartate => L-Aspartate 4-semialdehyde. L-Aspartate 4-semialdehyde + Orthophosphate + NADP+ <=> 4-Phospho-L-aspartate + NADPH + H+ (R02291, EC 1.2.1.11). Catalysed by aspartate-semialdehyde dehydrogenase: asd (PAF20_15645), PAF20_16395.
Step 3: L-Aspartate 4-semialdehyde <=> L-Homoserine. L-Homoserine + NAD+ <=> L-Aspartate 4-semialdehyde + NADH + H+ (R01773, EC 1.1.1.3). Catalysed by homoserine dehydrogenase: PAF20_09510. Alternatively: L-Homoserine + NADP+ <=> L-Aspartate 4-semialdehyde + NADPH + H+ (R01775, EC 1.1.1.3). Catalysed by homoserine dehydrogenase: PAF20_09510.
Step 4: L-Homoserine <=> O-Succinyl-L-homoserine. Succinyl-CoA + L-Homoserine <=> CoA + O-Succinyl-L-homoserine (R01777, EC 2.3.1.46). Catalysed by homoserine O-succinyltransferase/O-acetyltransferase: metA (PAF20_11705).
Step 5: O-Succinyl-L-homoserine => L-Cystathionine. Reaction R03260. No gene is listed for this step.
Step 6: From the product of step 3: L-Homoserine => O-Phospho-L-homoserine. Reaction R01771. No gene is listed for this step.
Step 7: O-Phospho-L-homoserine => L-Cystathionine. Reaction R13363. No gene is listed for this step.
Step 8: L-Cystathionine => L-Homocysteine. L-Cystathionine + H2O <=> L-Homocysteine + Ammonia + Pyruvate (R01286, EC 4.4.1.13). Catalysed by cysteine-S-conjugate beta-lyase: PAF20_00820.
Step 9: L-Homocysteine => L-Methionine. 5-Methyltetrahydrofolate + L-Homocysteine <=> Tetrahydrofolate + L-Methionine (R00946, EC 2.1.1.13). Catalysed by 5-methyltetrahydrofolate--homocysteine methyltransferase: metH (PAF20_00530). Alternatively: 5-Methyltetrahydropteroyltri-L-glutamate + L-Homocysteine <=> Tetrahydropteroyltri-L-glutamate + L-Methionine (R04405, EC 2.1.1.14). Catalysed by 5-methyltetrahydropteroyltriglutamate--homocysteine methyltransferase: PAF20_06725.

[Methionine degradation (module M00035, partly present)]
Step 1: L-Methionine => S-Adenosyl-L-methionine. Orthophosphate + Diphosphate + S-Adenosyl-L-methionine <=> ATP + L-Methionine + H2O (R00177, EC 2.5.1.6). Catalysed by S-adenosylmethionine synthetase: metK (PAF20_14720).
Step 2: S-Adenosyl-L-methionine => S-Adenosyl-L-homocysteine. S-Adenosyl-L-methionine + DNA cytosine <=> S-Adenosyl-L-homocysteine + 5-Methylcytosine in DNA (R04858, EC 2.1.1.37). Catalysed by DNA (cytosine-5)-methyltransferase 1: PAF20_04020.
Step 3: S-Adenosyl-L-homocysteine => L-Homocysteine. S-Adenosyl-L-homocysteine + H2O <=> Adenosine + L-Homocysteine (R00192, EC 3.13.2.1). Catalysed by adenosylhomocysteinase: ahcY (PAF20_14725).
Step 4: L-Serine + L-Homocysteine => L-Cystathionine. Reaction R01290. No gene is listed for this step.

[Further reactions]
5'-Methylthioadenosine => 5-Methylthio-D-ribose. 5'-Methylthioadenosine + H2O <=> Adenine + 5-Methylthio-D-ribose (R01401, EC 3.2.2.9). Catalysed by adenosylhomocysteine nucleosidase: PAF20_00735.
5'-Methylthioadenosine => S-Methyl-5-thio-D-ribose 1-phosphate. 5'-Methylthioadenosine + Orthophosphate <=> Adenine + S-Methyl-5-thio-D-ribose 1-phosphate (R01402, EC 2.4.2.28). Catalysed by purine-nucleoside/S-methyl-5'-thioadenosine phosphorylase / adenosine deaminase: pgeF (PAF20_11545).
4-Methylthio-2-oxobutanoic acid => L-Methionine. 4-Methylthio-2-oxobutanoic acid + L-Glutamate <=> L-Methionine + 2-Oxoglutarate (R07396, EC 2.6.1.57). Catalysed by aromatic-amino-acid transaminase: PAF20_08650.
S-Adenosyl-L-homocysteine => S-Ribosyl-L-homocysteine. S-Adenosyl-L-homocysteine + H2O <=> S-Ribosyl-L-homocysteine + Adenine (R00194, EC 3.2.2.9). Catalysed by adenosylhomocysteine nucleosidase: PAF20_00735.
Methanethiol => L-Methionine. O-Acetyl-L-homoserine + Methanethiol <=> L-Methionine + Acetate (R00651, EC 2.5.1.49). Catalysed by O-acetylhomoserine (thiol)-lyase: PAF20_03330.
L-Homoserine => O-Acetyl-L-homoserine. Acetyl-CoA + L-Homoserine <=> CoA + O-Acetyl-L-homoserine (R01776, EC 2.3.1.31). Catalysed by homoserine O-succinyltransferase/O-acetyltransferase: metA.
O-Acetyl-L-homoserine => L-Homocysteine. O-Acetyl-L-homoserine + Hydrogen sulfide <=> L-Homocysteine + Acetate (R01287, EC 2.5.1.49). Catalysed by O-acetylhomoserine (thiol)-lyase: PAF20_03330.
O-Acetyl-L-homoserine => L-Homocysteine. O-Acetyl-L-homoserine + Thiosulfate + Thioredoxin + H+ <=> L-Homocysteine + Sulfite + Thioredoxin disulfide + Acetate (R02026). Catalysed by O-acetylhomoserine (thiol)-lyase: PAF20_03330.
2-Oxobutanoate <=> (S)-2-Aminobutanoate. (S)-2-Aminobutanoate + 2-Oxoglutarate <=> 2-Oxobutanoate + L-Glutamate (R10991, EC 2.6.1.42). Catalysed by branched-chain amino acid aminotransferase: PAF20_04845, PAF20_13780.
(S)-2-Aminobutanoate => gamma-L-Glutamyl-L-2-aminobutyrate. ATP + L-Glutamate + (S)-2-Aminobutanoate <=> ADP + Orthophosphate + gamma-L-Glutamyl-L-2-aminobutyrate (R10993, EC 6.3.2.2). Catalysed by glutamate---cysteine ligase: PAF20_00855.
gamma-L-Glutamyl-L-2-aminobutyrate => Ophthalmate. ATP + gamma-L-Glutamyl-L-2-aminobutyrate + Glycine <=> ADP + Orthophosphate + Ophthalmate (R10994, EC 6.3.2.3). Catalysed by glutathione synthase: gshB (PAF20_09070).
O-Succinyl-L-homoserine => L-Homocysteine. O-Succinyl-L-homoserine + Hydrogen sulfide <=> L-Homocysteine + Succinate (R01288, EC 2.5.1.-). Catalysed by O-succinylhomoserine sulfhydrylase: metZ (PAF20_02100).
L-Cysteine <=> Pyruvate. L-Cysteine + H2O <=> Hydrogen sulfide + Pyruvate + Ammonia (R00782, EC 4.4.1.13). Catalysed by cysteine-S-conjugate beta-lyase: PAF20_00820.
3-Sulfino-L-alanine => 3-Sulfinylpyruvate. 3-Sulfino-L-alanine + 2-Oxoglutarate <=> 3-Sulfinylpyruvate + L-Glutamate (R02619, EC 2.6.1.1). Catalysed by aspartate aminotransferase: PAF20_02575.
Mercaptopyruvate => Pyruvate. Mercaptopyruvate + Thioredoxin <=> Hydrogen sulfide + Pyruvate + Thioredoxin disulfide (R03105, EC 2.8.1.2). Catalysed by thiosulfate/3-mercaptopyruvate sulfurtransferase: sseA (PAF20_08655).
L-Cysteine <=> Mercaptopyruvate. L-Cysteine + 2-Oxoglutarate <=> Mercaptopyruvate + Glutamate (R00896, EC 2.6.1.1). Catalysed by aspartate aminotransferase: PAF20_02575.
L-Cysteate <=> 3-Sulfopyruvate. L-Cysteate + 2-Oxoglutarate <=> 3-Sulfopyruvate + L-Glutamate (R02433, EC 2.6.1.1). Catalysed by aspartate aminotransferase: PAF20_02575.
L-Cystine => Thiocysteine. L-Cystine + H2O <=> Pyruvate + Ammonia + Thiocysteine (R02408, EC 4.4.1.13). Catalysed by cysteine-S-conjugate beta-lyase: PAF20_00820.
L-Serine => Dehydroalanine. L-Serine <=> Dehydroalanine + H2O (R00590, EC 4.3.1.17). Catalysed by L-serine dehydratase: PAF20_05385.
O-Phospho-L-serine <=> 3-Phosphonooxypyruvate. O-Phospho-L-serine + 2-Oxoglutarate <=> 3-Phosphonooxypyruvate + L-Glutamate (R04173, EC 2.6.1.52). Catalysed by phosphoserine aminotransferase: PAF20_00720.
3-Phosphonooxypyruvate <=> 3-Phospho-D-glycerate. 3-Phospho-D-glycerate + NAD+ <=> 3-Phosphonooxypyruvate + NADH + H+ (R01513, EC 1.1.1.95). Catalysed by D-3-phosphoglycerate dehydrogenase / 2-oxoglutarate reductase: serA (PAF20_00715), PAF20_06875, PAF20_10705.
O-Phospho-L-serine => L-Cysteine. O-Phospho-L-serine + Hydrogen sulfide <=> L-Cysteine + Orthophosphate (R07274, EC 2.5.1.47). Catalysed by cysteine synthase: PAF20_04705.
(2R)-3-Sulfolactate <=> 3-Sulfopyruvate. (2R)-3-Sulfolactate + NAD+ <=> 3-Sulfopyruvate + NADH + H+ (R07136, EC 1.1.1.37). Catalysed by malate dehydrogenase: mdh (PAF20_03225).

[Compounds on the reference map, across all species]
S-Adenosyl-L-methionine; S-Adenosyl-L-homocysteine; Pyruvate; L-Alanine; L-Aspartate; Glutathione; Sulfate; L-Serine; L-Methionine; Sulfite; L-Cysteine; 2-Oxobutanoate; L-Homocysteine; 5'-Methylthioadenosine; 3-Phospho-D-glycerate; L-Homoserine; Hydrogen sulfide; Methanethiol; L-Aspartate 4-semialdehyde; L-Cystine; L-Cysteate; 3-Sulfino-L-alanine; D-Cysteine; Mercaptopyruvate; O-Acetyl-L-serine; O-Phospho-L-serine; O-Acetyl-L-homoserine; O-Phospho-L-homoserine; O-Succinyl-L-homoserine; S-Adenosylmethioninamine; 4-Methylthio-2-oxobutanoic acid; 1-Aminocyclopropane-1-carboxylate; L-Homocystine; Thiocysteine; Dehydroalanine; L-Cystathionine; (S)-2-Aminobutanoate; L-Methionine S-oxide; 4-Phospho-L-aspartate; 5-Methylthio-D-ribose; N-Formylmethionine; 3-Phosphonooxypyruvate; S-Inosyl-L-homocysteine; S-Ribosyl-L-homocysteine; S-Methyl-5-thio-D-ribose 1-phosphate; S-Methyl-5-thio-D-ribulose 1-phosphate; Nicotianamine; Aminoacyl-L-methionine; S-Glutathionyl-L-cysteine; 3-Sulfinylpyruvate; 3-Sulfopyruvate; 3-Mercaptolactate; S-Sulfo-L-cysteine; Ethylene; 3-(Methylthio)propanoate; Sulfur dioxide; 1-Deoxy-D-xylulose 5-phosphate; HSO3-; (S)-3-Sulfolactate; (2R)-3-Sulfolactate; 1,2-Dihydroxy-5-(methylthio)pent-1-en-3-one; 2,3-Diketo-5-methylthiopentyl-1-phosphate; 2-Hydroxy-3-keto-5-methylthiopentenyl-1-phosphate; N-Acyl-L-homoserine lactone; 5'-S-Methyl-5'-thioinosine; gamma-L-Glutamyl-L-2-aminobutyrate; Ophthalmate; S-Methyl-1-thio-D-xylulose 5-phosphate

[Modules complete in this genome]
Cysteine biosynthesis, serine => cysteine (M00021)

[Related pathways]
Glycolysis / Gluconeogenesis; Alanine, aspartate and glutamate metabolism; Glycine, serine and threonine metabolism; Valine, leucine and isoleucine biosynthesis; Taurine and hypotaurine metabolism; Glutathione metabolism; Pyruvate metabolism; Propanoate metabolism; Pantothenate and CoA biosynthesis; Terpenoid backbone biosynthesis; Sulfur metabolism
